ecModel_batch_improved (Yeast-Species-GEMs, ec_Naumovozyma_castellii_GEM): Phagosome
Organism: Naumovozyma castellii
10 reactions and 13 genes.

1. PI 3-P 5-kinase (1-16:0, 2-16:1), vacuolar membrane, EC 2.7.1.150
   ATP + 1-phosphatidyl-1D-myo-inositol 3-phosphate (1-16:0, 2-16:1) => H+ + ADP + 1-phosphatidyl-1D-myo-inositol 3,5-bisphosphate (1-16:0, 2-16:1)  (vacuolar membrane)
   Genes: G0VEU1_NAUCC

2. PI 3-P 5-kinase (1-16:1, 2-16:1), vacuolar membrane, EC 2.7.1.150
   ATP + 1-phosphatidyl-1D-myo-inositol 3-phosphate (1-16:1, 2-16:1) => H+ + ADP + 1-phosphatidyl-1D-myo-inositol 3,5-bisphosphate (1-16:1, 2-16:1)  (vacuolar membrane)
   Genes: G0VEU1_NAUCC

3. PI 3-P 5-kinase (1-18:0, 2-16:1), vacuolar membrane, EC 2.7.1.150
   ATP + 1-phosphatidyl-1D-myo-inositol 3-phosphate (1-18:0, 2-16:1) => H+ + ADP + 1-phosphatidyl-1D-myo-inositol 3,5-bisphosphate (1-18:0, 2-16:1)  (vacuolar membrane)
   Genes: G0VEU1_NAUCC

4. PI 3-P 5-kinase (1-18:1, 2-16:1), vacuolar membrane, EC 2.7.1.150
   ATP + 1-phosphatidyl-1D-myo-inositol 3-phosphate (1-18:1, 2-16:1) => H+ + ADP + 1-phosphatidyl-1D-myo-inositol 3,5-bisphosphate (1-18:1, 2-16:1)  (vacuolar membrane)
   Genes: G0VEU1_NAUCC

5. PI 3-P 5-kinase (1-16:0, 2-18:1), vacuolar membrane, EC 2.7.1.150
   ATP + 1-phosphatidyl-1D-myo-inositol 3-phosphate (1-16:0, 2-18:1) => H+ + ADP + 1-phosphatidyl-1D-myo-inositol 3,5-bisphosphate (1-16:0, 2-18:1)  (vacuolar membrane)
   Genes: G0VEU1_NAUCC

6. PI 3-P 5-kinase (1-16:1, 2-18:1), vacuolar membrane, EC 2.7.1.150
   ATP + 1-phosphatidyl-1D-myo-inositol 3-phosphate (1-16:1, 2-18:1) => H+ + ADP + 1-phosphatidyl-1D-myo-inositol 3,5-bisphosphate (1-16:1, 2-18:1)  (vacuolar membrane)
   Genes: G0VEU1_NAUCC

7. PI 3-P 5-kinase (1-18:0, 2-18:1), vacuolar membrane, EC 2.7.1.150
   ATP + 1-phosphatidyl-1D-myo-inositol 3-phosphate (1-18:0, 2-18:1) => H+ + ADP + 1-phosphatidyl-1D-myo-inositol 3,5-bisphosphate (1-18:0, 2-18:1)  (vacuolar membrane)
   Genes: G0VEU1_NAUCC

8. PI 3-P 5-kinase (1-18:1, 2-18:1), vacuolar membrane, EC 2.7.1.150
   ATP + 1-phosphatidyl-1D-myo-inositol 3-phosphate (1-18:1, 2-18:1) => H+ + ADP + 1-phosphatidyl-1D-myo-inositol 3,5-bisphosphate (1-18:1, 2-18:1)  (vacuolar membrane)
   Genes: G0VEU1_NAUCC

9. V-ATPase, Golgi, EC 3.1.-.-, 3.6.3.14
   ATP [cytoplasm] + H+ [cytoplasm] + H2O [cytoplasm] => ADP [cytoplasm] + 2 H+ [Golgi] + phosphate [cytoplasm]
   Genes: (G0V8Z3_NAUCC and G0V7E2_NAUCC and G0V8H5_NAUCC and G0V5L4_NAUCC and G0V6Y3_NAUCC and G0V5E9_NAUCC and G0VJE8_NAUCC and G0VKZ9_NAUCC and G0VB05_NAUCC and G0VHX6_NAUCC and G0V982_NAUCC) or (G0V8Z3_NAUCC and G0V7E2_NAUCC and G0V8H5_NAUCC and G0V5L4_NAUCC and G0V6Y3_NAUCC and G0V5E9_NAUCC and G0VJE8_NAUCC and G0VKZ9_NAUCC and G0V7D3_NAUCC and G0VHX6_NAUCC and G0V982_NAUCC)

10. V-ATPase, vacuole, EC 3.1.-.-, 3.6.3.14
   ATP [cytoplasm] + H+ [cytoplasm] + H2O [cytoplasm] => ADP [cytoplasm] + 2 H+ [vacuole] + phosphate [cytoplasm]
   Genes: (G0V8Z3_NAUCC and G0V7E2_NAUCC and G0V8H5_NAUCC and G0V5L4_NAUCC and G0V6Y3_NAUCC and G0V5E9_NAUCC and G0VJE8_NAUCC and G0VKZ9_NAUCC and G0VB05_NAUCC and G0VHX6_NAUCC and G0V982_NAUCC) or (G0V8Z3_NAUCC and G0V7E2_NAUCC and G0V8H5_NAUCC and G0V5L4_NAUCC and G0V6Y3_NAUCC and G0V5E9_NAUCC and G0VJE8_NAUCC and G0VKZ9_NAUCC and G0V7D3_NAUCC and G0VHX6_NAUCC and G0V982_NAUCC)

Genes: G0VEU1_NAUCC, G0V8Z3_NAUCC, G0V7E2_NAUCC, G0V8H5_NAUCC, G0V5L4_NAUCC, G0V6Y3_NAUCC, G0V5E9_NAUCC, G0VJE8_NAUCC, G0VKZ9_NAUCC, G0VB05_NAUCC, G0VHX6_NAUCC, G0V982_NAUCC, G0V7D3_NAUCC